Tricarboxylic acid cycle in Ictalurus furcatus

Class: Carbohydrate metabolism. Proteins placed by automatic annotation (unreviewed entries).

Sub-pathway: fumarate from succinate (eukaryal route)
Step 1 of 1: succinate dehydrogenase (EC 1.3.5.1). Genes: DHSB (E3TC67)
  a quinone + succinate = fumarate + a quinol [RHEA:40523]
  (R)-malate + a quinone = enol-oxaloacetate + a quinol [RHEA:79827]
  (S)-malate + a quinone = enol-oxaloacetate + a quinol [RHEA:79831]
